RNA biosynthesis > organelle machinery
Lolium perenne, MapMan bin assignment (PLAZA 5.0)

Identifier: 15.6
Parent bin: RNA biosynthesis
Child terms with annotated genes: RNA biosynthesis > organelle machinery > RNA polymerase activities (25); RNA biosynthesis > organelle machinery > transcriptional regulation (79)

RNA biosynthesis > organelle machinery > RNA polymerase activities (25):
V3.Lp_chr1_0G10728, V3.Lp_chr1_0G11918, V3.Lp_chr1_0G14016, V3.Lp_chr1_0G14018, V3.Lp_chr1_0G19504, V3.Lp_chr1_0G6188, V3.Lp_chr1_0G7986, V3.Lp_chr2_0G17854, V3.Lp_chr2_0G20510, V3.Lp_chr3_0G15598, V3.Lp_chr3_0G19758, V3.Lp_chr3_0G20808, V3.Lp_chr3_0G21922, V3.Lp_chr3_0G24170, V3.Lp_chr4_0G2338, V3.Lp_chr5_0G10220, V3.Lp_chr5_0G12188, V3.Lp_chr5_0G1308, V3.Lp_chr5_0G8874, V3.Lp_chr6_0G18446, V3.Lp_chr6_0G18906, V3.Lp_chr7_0.1G11856, V3.Lp_chr7_0.1G6080, V3.Lp_chr7_0.1G842, V3.Lp_scaffold_672G42

RNA biosynthesis > organelle machinery > transcriptional regulation (79):
- V3.Lp_chr1_0G19606
- V3.Lp_chr2_0G16390
- V3.Lp_chr4_0G1758
- V3.Lp_chr1_0G12818
- V3.Lp_chr2_0G6034
- V3.Lp_chr1_0G8510
- V3.Lp_chr1_0G13384
- V3.Lp_chr6_0G1036
- V3.Lp_chr1_0G13390
- V3.Lp_chr6_0G16066
- V3.Lp_chr7_0.1G7598
- V3.Lp_chr3_0G22172
- V3.Lp_chr1_0G12826
- V3.Lp_chr2_0G8504
- V3.Lp_chr3_0G3434
- V3.Lp_chr1_0G4614
- V3.Lp_chr4_0G16284
- V3.Lp_chr6_0G5850
- V3.Lp_chr7_0.1G802
- V3.Lp_chr6_0G612
- V3.Lp_chr7_0.1G2246
- V3.Lp_chr1_0G14606
- V3.Lp_chr6_0G16074
- V3.Lp_chr4_0G17562
- V3.Lp_chr7_0.1G3872
- V3.Lp_chr4_0G20308
- V3.Lp_chr2_0G22420
- V3.Lp_chr1_0G12862
- V3.Lp_chr1_0G12860
- V3.Lp_chr7_0.1G2268
- V3.Lp_chr6_0G19000
- V3.Lp_chr1_0G8518
- V3.Lp_chr6_0G3442
- V3.Lp_chr7_0.1G2250
- V3.Lp_chr7_0.1G4430
- V3.Lp_chr4_0G12054
- V3.Lp_scaffold_3862G2
- V3.Lp_chr6_0G5096
- V3.Lp_chr4_0G18908
- V3.Lp_chr4_0G18516
- V3.Lp_chr6_0G1398
- V3.Lp_chr7_0.1G2256
- V3.Lp_chr7_0.1G6874
- V3.Lp_chr6_0G4816
- V3.Lp_chr4_0G8602
- V3.Lp_chr6_0G19074
- V3.Lp_chr6_0G5090
- V3.Lp_chr6_0G19004
- V3.Lp_chr6_0G18998
- V3.Lp_chr3_0G23422
- V3.Lp_chr7_0.1G3200
- V3.Lp_chr4_0G26144
- V3.Lp_chr6_0G622
- V3.Lp_chr1_0G4612
- V3.Lp_chr4_0G9614
- V3.Lp_chr7_0.1G2248
- V3.Lp_chr7_0.1G2266
- V3.Lp_chr1_0G12830
- V3.Lp_chr6_0G16084
- V3.Lp_chr7_0.1G11960
- V3.Lp_chr6_0G5934
- V3.Lp_chr1_0G13308
- V3.Lp_chr6_0G17884
- V3.Lp_chr6_0G616
- V3.Lp_chr6_0G19008
- V3.Lp_chr1_0G19490
- V3.Lp_chr3_0G23418
- V3.Lp_chr2_0G16446
- V3.Lp_chr6_0G618
- V3.Lp_chr6_0G11168
- V3.Lp_chr6_0G16068
- V3.Lp_chr6_0G610
- V3.Lp_chr6_0G5858
- V3.Lp_chr4_0G12068
- V3.Lp_chr4_0G100
- V3.Lp_chr5_0G5628
- V3.Lp_chr7_0.1G3684
- V3.Lp_chr7_0.1G2270
- V3.Lp_chr1_0G12774
